Adenosylcobalamin biosynthesis in Fodinibius salipaludis

Class: Cofactor biosynthesis. Proteins placed by automatic annotation (unreviewed entries).

Sub-pathway: adenosylcobalamin from cob(II)yrinate a,c-diamide
Step 2 of 7: corrinoid adenosyltransferase (EC 2.5.1.17). Genes: CK503_10660 (A0A2A2G8H6)
  2 cob(II)alamin + reduced [electron-transfer flavoprotein] + 2 ATP = 2 adenosylcob(III)alamin + 2 triphosphate + oxidized [electron-transfer flavoprotein] + 3 H(+) [RHEA:28671]
  2 cob(II)yrinate a,c diamide + reduced [electron-transfer flavoprotein] + 2 ATP = 2 adenosylcob(III)yrinate a,c-diamide + 2 triphosphate + oxidized [electron-transfer flavoprotein] + 3 H(+) [RHEA:11528]
